tRNA modification in Muriicola soli MMS17-SY002

Genome GCF_004139715.1 (Bacteroidota); 34 of 67 orthologous groups present.

- DusA, tRNA-dihydrouridine synthase (COG0042; EC 1.3.1.91): EQY75_RS12870 (WP_129606485.1, 330 aa)
- MiaA, tRNA A37 N6-isopentenylltransferase MiaA (COG0324; EC 2.5.1.75): EQY75_RS07370 (WP_129604424.1, 304 aa)
- MiaB, tRNA A37 methylthiotransferase MiaB (COG0621; EC 2.8.4.3): EQY75_RS03020 (WP_129602765.1, 434 aa), EQY75_RS07890 (WP_129604632.1, 442 aa), EQY75_RS10880 (WP_129605787.1, 482 aa)
- MiaE, tRNA isopentenyl-2-thiomethyl-A37 hydroxylase MiaE (COG4445): EQY75_RS04055 (WP_129603099.1, 193 aa)
- TsaB, tRNA A37 threonylcarbamoyladenosine modification protein TsaB (COG1214): EQY75_RS01415 (WP_129602205.1, 222 aa)
- TsaC, tRNA A37 threonylcarbamoyladenosine synthetase subunit TsaC/SUA5/YrdC (COG0009; EC 2.7.7.87): EQY75_RS05835 (WP_129603685.1, 208 aa), EQY75_RS08965 (WP_129605127.1, 189 aa)
- TsaD, tRNA A37 threonylcarbamoyltransferase TsaD (COG0533; EC 2.3.1.234): EQY75_RS04450 (WP_129603231.1, 341 aa)
- TsaE, tRNA A37 threonylcarbamoyladenosine biosynthesis protein TsaE (COG0802): EQY75_RS06635 (WP_246020075.1, 111 aa)
- TrmB, tRNA G46 N7-methylase TrmB (COG0220; EC 2.1.1.33): EQY75_RS11480 (WP_129605984.1, 225 aa)
- TrmD, tRNA G37 N-methylase TrmD (COG0336; EC 2.1.1.228): EQY75_RS07555 (WP_129604497.1, 224 aa)
- MnmA, tRNA U34 2-thiouridine synthase MnmA/TrmU, contains the PP-loop ATPase domain (COG0482; EC 2.8.1.13): EQY75_RS03810 (WP_129603015.1, 396 aa)
- MnmC, tRNA U34 5-methylaminomethyl-2-thiouridine-forming methyltransferase MnmC (COG4121; EC 2.1.1.61): EQY75_RS09220 (WP_129605247.1, 221 aa)
- MnmE, tRNA U34 5-carboxymethylaminomethyl modifying GTPase MnmE/TrmE (COG0486): EQY75_RS04760 (WP_129603344.1, 465 aa)
- MnmG, tRNA U34 5-carboxymethylaminomethyl modifying enzyme MnmG/GidA (COG0445): EQY75_RS13065 (WP_129606556.1, 622 aa)
- PcnB, tRNA nucleotidyltransferase/poly(A) polymerase (COG0617; EC 2.7.7.72): EQY75_RS08970 (WP_129605129.1, 473 aa)
- QueA, S-adenosylmethionine:tRNA-ribosyltransferase-isomerase (queuine synthetase) (COG0809; EC 2.4.99.17): EQY75_RS01910 (WP_129602370.1, 349 aa)
- QueD, 6-pyruvoyl-tetrahydropterin synthase (COG0720; EC 4.1.2.50): EQY75_RS02815 (WP_129602692.1, 136 aa), EQY75_RS12495 (WP_129606358.1, 150 aa)
- QueE, 7-carboxy-7-deazaguanine synthase NrdG/QueE (COG0602; EC:4.3.99.3): EQY75_RS09895 (WP_129605473.1, 210 aa)
- QueG, Epoxyqueuosine reductase QueG (queuosine biosynthesis) (COG1600; EC 1.17.99.6): EQY75_RS01295 (WP_129602157.1, 306 aa)
- SpoU, tRNA G18 (ribose-2'-O)-methylase SpoU (COG0566; EC 2.1.1.34): EQY75_RS01540 (WP_129602245.1, 178 aa), EQY75_RS02135 (WP_129602451.1, 242 aa), EQY75_RS07760 (WP_129604579.1, 218 aa), EQY75_RS08645 (WP_129604988.1, 269 aa), EQY75_RS10225 (WP_129605581.1, 245 aa)
- TadA, tRNA(Arg) A34 adenosine deaminase TadA (COG0590; EC 3.5.4.33): EQY75_RS00055 (WP_129601762.1, 149 aa)
- RluF, tRNA(Tyr)-35 pseudouridylate synthase RluF (COG1187): EQY75_RS11245 (WP_129605898.1, 280 aa)
- Tgt, Queuine/archaeosine tRNA-ribosyltransferase (COG0343; EC 2.4.2.29): EQY75_RS03450 (WP_129606916.1, 376 aa)
- TilS, tRNA(Ile)-lysidine synthase TilS/MesJ or tRNA-C32 2-thiocytidine synthase TtcA (COG0037; EC 6.3.4.19;EC 2.8.1.-): EQY75_RS05600 (WP_129603621.1, 435 aa)
- Trm4, tRNA-C34 or C48 C5-methylase Trm4/Trm9 (COG0144; EC:2.1.1.229;EC 2.1.1.-): EQY75_RS07955 (WP_129604660.1, 403 aa)
- TrmA, tRNA/tmRNA/rRNA uracil-C5-methylase, TrmA/RlmC/RlmD family (COG2265; EC 2.1.1.35;EC 2.1.1.189;EC 2.1.1.190): EQY75_RS04425 (WP_129603221.1, 396 aa), EQY75_RS07570 (WP_129604504.1, 471 aa)
- CmoB, tRNA-U34 carboxymethyltransferase CmoB (COG0500; EC 2.5.1.-): EQY75_RS04755 (WP_129603342.1, 280 aa)
- CmoM, tRNA-U34 5-carboxymethoxyuridine methylase CmoM (COG2227; EC:2.1.1.-): EQY75_RS03420 (WP_246019977.1, 200 aa), EQY75_RS06035 (WP_129603775.1, 241 aa), EQY75_RS09885 (WP_129605469.1, 237 aa), EQY75_RS13070 (WP_129606559.1, 277 aa)
- TapT, tRNA-U47 aminocarboxypropyltransferase TapT (COG1187; EC:2.5.1.25): EQY75_RS11245 (WP_129605898.1, 280 aa)
- TrmN6, tRNA1(Val) A37 N6-methylase TrmN6 (COG4123; EC 2.1.1.223): EQY75_RS00760 (WP_246019929.1, 237 aa)
- TrmR, tRNA 5-hydroxyU34 O-methylase TrmR/YrrM (COG4122; EC 2.1.1.-): EQY75_RS02305 (WP_129602514.1, 216 aa)
- Trm14, tRNA-G6 N2-methylase Trm14 (COG0116; EC 2.1.1.256): EQY75_RS07585 (WP_129604509.1, 392 aa)
- TruA, tRNA-U38,U39,U40 pseudouridine synthase TruA (COG0101; EC 5.4.99.12): EQY75_RS06480 (WP_129604005.1, 260 aa), EQY75_RS09515 (WP_129605355.1, 250 aa)
- TruB, tRNA-U55 pseudouridine synthase TruB (COG0130; EC 5.4.99.25): EQY75_RS11610 (WP_129606042.1, 233 aa)
Not found in this genome: TcdA (COG1179), Bud32 (COG3642), Pcc1 (COG2892), Trm11 (COG1041), QueC (COG0603), QueFC (COG0780), CCA1 (COG1746), Cgi121 (COG1617), Gcd14 (COG2519), Pus10 (COG1258), SEN2 (COG1676), SelU (COG2603), Tan1 (COG1818), Thg1 (COG4021), TiaS (COG1571), TmcA (COG1444), TmcAL (COG1323), Trl1 (COG5324), Trm5 (COG2520), Trm7 (COG0293), TrmFO (COG1206), TrmJ (COG0565), Dcm (COG0270), TrmK (COG2384), TrmL (COG0219), TrmO (COG1720), TrmY (COG1901), Trm1 (COG1867), Trm10 (COG2419), TruD (COG0585), Tyw1 (COG0731), Tyw3 (COG1590),  (COG2117)
